Pathway: Vancomycin resistance - Brevundimonas vancanneytii
KEGG pathway bvy01502
Organism: Brevundimonas vancanneytii (Prokaryotes > Bacteria > Alphaproteobacteria > Brevundimonas)
Derived from the reference map by orthology, which does not show that the pathway is active here.
Class: Human Diseases > Drug resistance: antimicrobial

Genes:
* ddl (NCTC9239_02425): D-alanine--D-alanine ligase [K01921; EC 6.3.2.4]
* alr1 (NCTC9239_00303): Alanine racemase 1 [K01775; EC 5.1.1.1]
* dadX (NCTC9239_01122): Alanine racemase, catabolic [K01775; EC 5.1.1.1]
* murF (NCTC9239_00711): UDP-N-acetylmuramoyl-tripeptide--D-alanyl-D-alanine ligase [K01929; EC 6.3.2.10]
* mraY (NCTC9239_00712): Phospho-N-acetylmuramoyl-pentapeptide-transferase [K01000; EC 2.7.8.13]
* murG (NCTC9239_00715): UDP-N-acetylglucosamine--N-acetylmuramyl-(pentapeptide) pyrophosphoryl-undecaprenol N-acetylglucosamine transferase [K02563; EC 2.4.1.227]
* NCTC9239_01619: D-alanyl-D-alanine carboxypeptidase [K07260; EC 3.4.17.14]
